# Nitrogen metabolism - Butyrivibrio hungatei
KEGG pathway bhu00910
Organism: Butyrivibrio hungatei (Prokaryotes > Bacteria > Clostridia > Butyrivibrio)
Derived from the reference map by orthology, which does not show that the pathway is active here.
Class: Metabolism > Energy metabolism

Reactions
- Carbamoyl phosphate => Carbamate. ATP + Carbamate <=> ADP + Carbamoyl phosphate (R01395, EC 2.7.2.2). Catalysed by carbamate kinase: bhn_I0198.
- Ammonia => L-Glutamine. ATP + L-Glutamate + Ammonia <=> ADP + Orthophosphate + L-Glutamine (R00253, EC 6.3.1.2). Catalysed by glutamine synthetase: bhn_I2473, bhn_I0139, bhn_I0388.
- L-Glutamate <=> Ammonia. L-Glutamate + NADP+ + H2O <=> 2-Oxoglutarate + Ammonia + NADPH + H+ (R00248, EC 1.4.1.13, 1.4.1.4). Catalysed by glutamate dehydrogenase (NADP+): bhn_I1917; glutamate synthase (NADPH) large chain: bhn_I0140; glutamate synthase (NADPH) small chain: bhn_I0141, bhn_I1490.
- L-Glutamine => L-Glutamate. 2 L-Glutamate + NADP+ <=> L-Glutamine + 2-Oxoglutarate + NADPH + H+ (R00114, EC 1.4.1.13). Catalysed by glutamate synthase (NADPH) large chain: bhn_I0140; glutamate synthase (NADPH) small chain: bhn_I0141, bhn_I1490.
